Peptidoglycan biosynthesis in Duganella fentianensis

Class: Cell wall biogenesis. Proteins placed by automatic annotation (unreviewed entries).

Member: D-alanine--D-alanine ligase (EC 6.3.2.4). Genes: ddl (GTP23_18165, A0A845I4Q8)
  2 D-alanine + ATP = D-alanyl-D-alanine + ADP + phosphate + H(+) [RHEA:11224]
Member: UDP-N-acetylmuramate dehydrogenase (EC 1.3.1.98). Genes: murB (GTP23_07815, A0A845HU46)
  UDP-N-acetyl-alpha-D-muramate + NADP(+) = UDP-N-acetyl-3-O-(1-carboxyvinyl)-alpha-D-glucosamine + NADPH + H(+) [RHEA:12248]
Member: glutamate racemase (EC 5.1.1.3). Genes: murI (GTP23_18985, A0A845I1W4)
  L-glutamate = D-glutamate [RHEA:12813]
Member: UDP-N-acetylmuramoyl-L-alanine--D-glutamate ligase (EC 6.3.2.9). Genes: murD (GTP23_18145, A0A845I3T5)
  UDP-N-acetyl-alpha-D-muramoyl-L-alanine + D-glutamate + ATP = UDP-N-acetyl-alpha-D-muramoyl-L-alanyl-D-glutamate + ADP + phosphate + H(+) [RHEA:16429]
Member: UDP-N-acetylglucosamine 1-carboxyvinyltransferase (EC 2.5.1.7). Genes: murA (GTP23_13890, A0A845HYR5)
  phosphoenolpyruvate + UDP-N-acetyl-alpha-D-glucosamine = UDP-N-acetyl-3-O-(1-carboxyvinyl)-alpha-D-glucosamine + phosphate [RHEA:18681]
Member: UDP-N-acetylmuramate--L-alanine ligase (EC 6.3.2.8). Genes: murC (GTP23_18160, A0A845I0H0)
  UDP-N-acetyl-alpha-D-muramate + L-alanine + ATP = UDP-N-acetyl-alpha-D-muramoyl-L-alanine + ADP + phosphate + H(+) [RHEA:23372]
Member: UDP-N-acetylmuramoyl-L-alanyl-D-glutamate--2,6-diaminopimelate ligase (EC 6.3.2.13). Genes: murE (GTP23_18130, A0A845I022)
  UDP-N-acetyl-alpha-D-muramoyl-L-alanyl-D-glutamate + meso-2,6-diaminopimelate + ATP = UDP-N-acetyl-alpha-D-muramoyl-L-alanyl-gamma-D-glutamyl-meso-2,6-diaminopimelate + ADP + phosphate + H(+) [RHEA:23676]
Member: peptidoglycan glycosyltransferase (EC 2.4.99.28). Genes: mtgA (GTP23_02010, A0A845HWD6), pbpC (GTP23_05305, A0A845HYA2), GTP23_21020 (A0A845I2Y9), GTP23_18755 (A0A845I429), rodA (GTP23_17320, A0A845I5D6), GTP23_16140 (A0A845I5V3), ftsW (GTP23_18150, A0A845I6C3)
  [GlcNAc-(1->4)-Mur2Ac(oyl-L-Ala-gamma-D-Glu-L-Lys-D-Ala-D-Ala)](n)-di-trans,octa-cis-undecaprenyl diphosphate + beta-D-GlcNAc-(1->4)-Mur2Ac(oyl-L-Ala-gamma-D-Glu-L-Lys-D-Ala-D-Ala)-di-trans,octa-cis-undecaprenyl diphosphate = [GlcNAc-(1->4)-Mur2Ac(oyl-L-Ala-gamma-D-Glu-L-Lys-D-Ala-D-Ala)](n+1)-di-trans,octa-cis-undecaprenyl diphosphate + di-trans,octa-cis-undecaprenyl diphosphate + H(+) [RHEA:23708]
Member: UDP-N-acetylmuramoyl-tripeptide--D-alanyl-D-alanine ligase (EC 6.3.2.10). Genes: murF (GTP23_18135, A0A845I4N0)
  D-alanyl-D-alanine + UDP-N-acetyl-alpha-D-muramoyl-L-alanyl-gamma-D-glutamyl-meso-2,6-diaminopimelate + ATP = UDP-N-acetyl-alpha-D-muramoyl-L-alanyl-gamma-D-glutamyl-meso-2,6-diaminopimeloyl-D-alanyl-D-alanine + ADP + phosphate + H(+) [RHEA:28374]
Member: phospho-N-acetylmuramoyl-pentapeptide-transferase (EC 2.7.8.13). Genes: mraY (GTP23_18140, A0A845I5N2)
  UDP-N-acetyl-alpha-D-muramoyl-L-alanyl-gamma-D-glutamyl-meso-2,6-diaminopimeloyl-D-alanyl-D-alanine + di-trans,octa-cis-undecaprenyl phosphate = di-trans,octa-cis-undecaprenyl diphospho-N-acetyl-alpha-D-muramoyl-L-alanyl-D-glutamyl-meso-2,6-diaminopimeloyl-D-alanyl-D-alanine + UMP [RHEA:28386]
Member: undecaprenyldiphospho-muramoylpentapeptide beta-N-acetylglucosaminyltransferase (EC 2.4.1.227). Genes: murG (GTP23_18155, A0A845I164)
  di-trans,octa-cis-undecaprenyl diphospho-N-acetyl-alpha-D-muramoyl-L-alanyl-D-glutamyl-meso-2,6-diaminopimeloyl-D-alanyl-D-alanine + UDP-N-acetyl-alpha-D-glucosamine = di-trans,octa-cis-undecaprenyl diphospho-[N-acetyl-alpha-D-glucosaminyl-(1->4)]-N-acetyl-alpha-D-muramoyl-L-alanyl-D-glutamyl-meso-2,6-diaminopimeloyl-D-alanyl-D-alanine + UDP + H(+) [RHEA:31227]
Other members. Genes: GTP23_00020 (A0A845HRD9), ftsI (GTP23_18125, A0A845I0Y4), mrdA (GTP23_17325, A0A845I3I6), GTP23_13250 (A0A845I3X7), mrdA (GTP23_17315, A0A845I497), murJ (GTP23_20335, A0A845I674)
